Anaplerotic Reactions in Steroidobacter denitrificans DSM 18526
Subsystem of EMBL GEMs Steroidobacter denitrificans DSM 18526, a genome-scale metabolic model of Steroidobacter denitrificans DSM 18526. It holds 8 reactions and 7 genes.
The model file names no subsystems; reactions are grouped by the subsystem or pathway that their identifiers have in BiGG, VMH, KEGG or MetaCyc, so a group may be only a fragment of its pathway.

reaction | equation | compartment | EC | gene rule | PMID
Isocitrate lyase | Isocitrate → Glyoxylate + Succinate | cytosol | 4.1.3.1 | WP_066920215.1 | -
Malate synthase | Acetyl-CoA + Glyoxylate + H2O → CoA + H+ + L-Malate | cytosol | 2.3.3.9 | WP_066918275.1 | -
Malic enzyme (NAD) | L-Malate + NAD+ → CO2 + NADH + Pyruvate | cytosol | 1.1.1.39 | WP_066920208.1 | -
Malic enzyme (NADP) | L-Malate + NADP+ → CO2 + NADPH + Pyruvate | cytosol | 1.1.1.40 | WP_083536801.1 | -
Inorganic diphosphatase | H2O + Diphosphate → H+ + 2 Phosphate | cytosol | 3.6.1.1 | WP_066920682.1 | -
Inorganic triphosphatase | H2O + Inorganic triphosphate → H+ + Phosphate + Diphosphate | cytosol | 3.6.1.25 | WP_066920682.1 | -
Phosphoenolpyruvate carboxylase | CO2 + H2O + Phosphoenolpyruvate → H+ + Oxaloacetate + Phosphate | cytosol | 4.1.1.31 | WP_066918236.1 | -
Phosphoenolpyruvate carboxykinase | ATP + Oxaloacetate → ADP + CO2 + Phosphoenolpyruvate | cytosol | 4.1.1.49 | WP_066920770.1 | -